L-arginine biosynthesis in Phormidium tenue NIES-30

Class: Amino-acid biosynthesis. Proteins placed by automatic annotation (unreviewed entries).

Sub-pathway: N(2)-acetyl-L-ornithine from L-glutamate
Step 1 of 4: amino-acid N-acetyltransferase (EC 2.3.1.1); glutamate N-acetyltransferase (EC 2.3.1.35). Genes: argJ (NIES30_12320, A0A1U7J529)
  L-glutamate + acetyl-CoA = N-acetyl-L-glutamate + CoA + H(+) [RHEA:24292]
  N(2)-acetyl-L-ornithine + L-glutamate = N-acetyl-L-glutamate + L-ornithine [RHEA:15349]
Step 2 of 4: acetylglutamate kinase (EC 2.7.2.8). Genes: argB (NIES30_19165, A0A1U7J1M0)
  N-acetyl-L-glutamate + ATP = N-acetyl-L-glutamyl 5-phosphate + ADP [RHEA:14629]
Step 3 of 4: N-acetyl-gamma-glutamyl-phosphate reductase (EC 1.2.1.38). Genes: argC (NIES30_01160, A0A1U7JAC5)
  N-acetyl-L-glutamate 5-semialdehyde + phosphate + NADP(+) = N-acetyl-L-glutamyl 5-phosphate + NADPH + H(+) [RHEA:21588]
Step 4 of 4: acetylornithine transaminase (EC 2.6.1.11). Genes: argD (NIES30_08015, A0A1U7J7N0)
  N(2)-acetyl-L-ornithine + 2-oxoglutarate = N-acetyl-L-glutamate 5-semialdehyde + L-glutamate [RHEA:18049]

Sub-pathway: carbamoyl phosphate from bicarbonate
Step 1 of 1: carbamoyl-phosphate synthase (glutamine-hydrolyzing) (EC 6.3.5.5). Genes: carA (NIES30_01615, A0A1U7JAV8)
  hydrogencarbonate + L-glutamine + 2 ATP + H2O = carbamoyl phosphate + L-glutamate + 2 ADP + phosphate + 2 H(+) [RHEA:18633]
  L-glutamine + H2O = L-glutamate + NH4(+) [RHEA:15889]
Step 1 of 1: carbamoyl-phosphate synthase (glutamine-hydrolyzing) (EC 6.3.5.5); carbamoyl-phosphate synthase (ammonia) (EC 6.3.4.16). Genes: carB (NIES30_11895, A0A1U7J4R6)
  hydrogencarbonate + L-glutamine + 2 ATP + H2O = carbamoyl phosphate + L-glutamate + 2 ADP + phosphate + 2 H(+) [RHEA:18633]
  hydrogencarbonate + NH4(+) + 2 ATP = carbamoyl phosphate + 2 ADP + phosphate + 2 H(+) [RHEA:18029]

Sub-pathway: L-arginine from L-ornithine and carbamoyl phosphate
Step 2 of 3: argininosuccinate synthase (EC 6.3.4.5). Genes: argG (NIES30_07340, A0A1U7J7E9)
  L-citrulline + L-aspartate + ATP = 2-(N(omega)-L-arginino)succinate + AMP + diphosphate + H(+) [RHEA:10932]
Step 3 of 3: argininosuccinate lyase (EC 4.3.2.1). Genes: argH (NIES30_14855, A0A1U7J3D0)
  2-(N(omega)-L-arginino)succinate = fumarate + L-arginine [RHEA:24020]
